Zc3h11a
Organism: Mus musculus (translated from human by orthology)
Evidence: text mining, prediction, high-throughput screens or automatic expansion of pathway diagrams; not curated as such by hand
Identifier: Q6NZF1
Protein name: Zinc finger CCCH domain-containing protein 11A

Text-mined or predicted regulation:
- Tp53 (Cellular tumor antigen p53) regulates transcription of Zc3h11a [PAZAR, DoRothEA confidence D; PMID 21394211]
- Zbed6 (Zinc finger BED domain-containing protein 6) induces transcription of Zc3h11a [ExTRI; PMID 24043816]
- Transcription factors without a cited paper, each regulates transcription of Zc3h11a: Cebpa [JASPAR, PAZAR, DoRothEA confidence C]; Ctcf, E2f1, Esr1, Ets1, Foxa1, Gata2, Prdm14, Stat1, Tfap2c [PAZAR, DoRothEA confidence D]; Gata3 [HOCOMOCO, PAZAR, DoRothEA confidence C]; Glyr1, Pou2f1 [ReMap, DoRothEA confidence D]; Mitf [HOCOMOCO, JASPAR, PAZAR, DoRothEA confidence C]; Six5, Usf1, Usf2, Yy1 [ENCODE-proximal]